L-lysine degradation via saccharopine pathway in Paenibacillus endophyticus

Class: Amino-acid degradation. Proteins placed by automatic annotation (unreviewed entries).

Sub-pathway: glutaryl-CoA from L-lysine
Step 6 of 6: dihydrolipoyllysine-residue succinyltransferase (EC 2.3.1.61). Genes: FHS16_004401 (A0A7W5CBV9)
  N(6)-[(R)-dihydrolipoyl]-L-lysyl-[protein] + succinyl-CoA = N(6)-[(R)-S(8)-succinyldihydrolipoyl]-L-lysyl-[protein] + CoA [RHEA:15213]
